Clusters of the STRING functional association network
Organism: Oryctolagus cuniculus
Each line gives the genes, then the name.

G1T6K0_RABIT, CSMD1, OR4K5, LACTBL1, NAALADL2 -> Mixed, incl. Beta-lactamase, and Carboxylesterase family
AMER3, LOC100342010, ASPA, AMER2, PLAAT5, NAT8L, FOLH1, RIMKLA, ASRGL1, RIMKLB -> Mixed, incl. ATP-grasp fold, RimK-type, and WTX protein
ASPA, NAT8L, FOLH1, RIMKLA, RIMKLB -> ATP-grasp fold, RimK-type, and Aspartate and asparagine metabolism
G1SDM4_RABIT, LOC100346633, OLFR555, SIGLECL1, LOC100358851, LOC100347090, G1T399_RABIT, C16orf72, G1TC20_RABIT, G1TCH1_RABIT, LOC100341740, LOC100339419, G1U622_RABIT, LOC100352411, OFCC1 -> Mixed, incl. Domain of unknown function (DUF4588), and Orofacial cleft 1 candidate gene 1 protein
LOC100358851, LOC100347090, G1T399_RABIT, C16orf72, G1TC20_RABIT, LOC100341740, OFCC1 -> Mixed, incl. Domain of unknown function (DUF4588), and Orofacial cleft 1 candidate gene 1 protein
NUGGC, CCDC3, CCDC152, OLFML2B, C15orf40, DDAH1, FAM81A, PROSER2, TOR2A, NOS1AP, SERTAD2, TOR3A, BTBD1, RASD1, TCP11L1, TCP11, SERTAD1, NINJ1, LOC100357081, LOC100341451, TOR1A, LOC108177320, CENPV, LOC100340024, ECHDC3, LOC100340935, AHSA2P, TOR1AIP1, SPPL2C, TOR1AIP2 -> Mixed, incl. Torsin, and T-complex 11
CCDC3, OLFML2B, C15orf40, DDAH1, FAM81A, PROSER2, TOR2A, NOS1AP, SERTAD2, TOR3A, BTBD1, RASD1, TCP11L1, TCP11, SERTAD1, NINJ1, TOR1A, CENPV, ECHDC3, AHSA2P, TOR1AIP1, SPPL2C, TOR1AIP2 -> Mixed, incl. Torsin, and SERTA motif
OLFML2B, DDAH1, FAM81A, TOR2A, NOS1AP, SERTAD2, TOR3A, RASD1, SERTAD1, TOR1A, TOR1AIP1, TOR1AIP2 -> Mixed, incl. Torsin, and SERTA motif
DDAH1, FAM81A, TOR2A, NOS1AP, SERTAD2, RASD1, SERTAD1 -> Mixed, incl. SERTA motif, and Protein FAM81
OLFML2B, TOR3A, TOR1A, TOR1AIP1, TOR1AIP2 -> Torsin-1A-interacting protein 1/2, and Torsin
CCDC3, C15orf40, PROSER2, BTBD1, TCP11L1, TCP11, NINJ1, CENPV, ECHDC3, AHSA2P, SPPL2C -> Mixed, incl. T-complex 11, and Ninjurin
C15orf40, PROSER2, BTBD1, TCP11L1, AHSA2P, SPPL2C -> Mixed, incl. Specifically androgen-regulated gene protein, and Activator of Hsp90 ATPase homolog 1-like protein
SMNDC1, DHX32, U2SURP, LRRC72, RBM17, CHERP -> Mixed, incl. CID domain, and Survival motor neuron, Tudor domain
NUGGC, CCDC152, LOC100341451, LOC108177320, LOC100340024 -> Mixed, incl. Regulation of sperm capacitation, and Glycosyl transferase family 54
OGFOD2, CDR2L, CUZD1, RTKN2, PRSS16, NRGN, CDKL2, SLFN11, SLC8B1, IGSF6, OTOA, ZNF804A, ABHD14B, ZIC4, CMTM5, ARHGAP26, NUDT3, MYADML2, CMTM8, TMEM218, TMSB15B, RTKN, DNER, PDZD4, CMTM1, MARVELD1, MYADM, METTL9, TPCN1, CMTM7, CKLF, CMTM6, MOB3C, WBP1, PLLP, CMTM3 -> Mixed, incl. Marvel domain, and Anillin homology domain
OGFOD2, PRSS16, NRGN, CDKL2, SLFN11, ZNF804A, ABHD14B, CMTM5, CMTM8, TMEM218, TMSB15B, PDZD4, CMTM1, MARVELD1, MYADM, CMTM7, CKLF, CMTM6, MOB3C, WBP1, PLLP, CMTM3 -> Mixed, incl. Marvel domain, and Dendritic microtubule
OGFOD2, SLFN11, ABHD14B, CMTM5, CMTM8, TMEM218, CMTM1, MYADM, CMTM7, CKLF, CMTM6, MOB3C, WBP1, PLLP, CMTM3 -> Marvel domain, and Schlafen family
CMTM5, CMTM8, CMTM1, CMTM7, CKLF, CMTM6, CMTM3 -> Marvel domain
OGFOD2, SLFN11, ABHD14B, TMEM218, MOB3C, WBP1 -> Mixed, incl. Schlafen family, and WW domain-binding protein 1
PRSS16, NRGN, CDKL2, ZNF804A, TMSB15B, PDZD4, MARVELD1 -> Mixed, incl. Dendritic microtubule, and Peptidase S28
CDR2L, CUZD1, RTKN2, SLC8B1, IGSF6, OTOA, ZIC4, ARHGAP26, NUDT3, MYADML2, RTKN, DNER, METTL9, TPCN1 -> Mixed, incl. Anillin homology domain, and Stereocilin-related
CUZD1, SLC8B1, NUDT3, MYADML2, TPCN1 -> Mixed, incl. Calcium export from the mitochondrion, and Myeloid-associated differentiation marker-like
CDR2L, ZIC4, ARHGAP26, RTKN, DNER -> Mixed, incl. Septin ring organization, and ZIC protein, zinc finger domain
THRSP, MID1IP1, S100A14, SOWAHC, HNF1B, DMBX1, TEX13B, ELF3, LAD1, SRPX, S100A5, C14H3orf52, OR11H7, GINM1, ELF4, DACT1, MB21D2, CACHD1, ZMYM6, PMP22, TAX1BP3, PJA1, G1U6L4_RABIT, LOC100344091, LOC100353759, ZNF436, TMEM265, ARMCX4 -> Mostly uncharacterized, incl. Spot 14 family, and S-100/ICaBP type calcium binding domain
THRSP, MID1IP1, S100A14, SOWAHC, DMBX1, TEX13B, ELF3, SRPX, S100A5, OR11H7, GINM1, ELF4, DACT1, MB21D2, CACHD1, ZMYM6, TAX1BP3, PJA1, G1U6L4_RABIT, LOC100344091, LOC100353759, ZNF436, ARMCX4 -> Mostly uncharacterized, incl. Spot 14 family, and S-100/ICaBP type calcium binding domain
THRSP, MID1IP1, S100A14, SOWAHC, SRPX, S100A5, OR11H7, GINM1, MB21D2, PJA1, G1U6L4_RABIT, LOC100344091 -> Mixed, incl. Spot 14 family, and Ataxin-10 domain
S100A5, OR11H7, GINM1, PJA1, LOC100344091 -> Mixed, incl. DNA binding HTH domain, Psq-type, and S-100
DMBX1, TEX13B, ELF3, ELF4, DACT1, CACHD1, ZMYM6, TAX1BP3, LOC100353759, ZNF436, ARMCX4 -> Mostly uncharacterized, incl. NK T cell activation, and Dapper
DACT1, CACHD1, TAX1BP3, LOC100353759, ARMCX4 -> Mixed, incl. Dapper, and VWA N-terminal
HNF1B, LAD1, C14H3orf52, PMP22, TMEM265 -> Mixed, incl. Pronephros morphogenesis, and Interferon-induced transmembrane protein
FAM161A, EMP3, ANKRD54, VGLL2, KRTCAP3, C14H21orf58, DIP2A, PLEKHD1, TSPAN1, STC1, LCA5, GPR156, FAM161B, NR6A1, TFCP2, GCM1, GPRC6A, EPHX3, MOK, TACSTD2, SH3YL1, FAM228A, MPZL2, GPRC5A, SPATS2, GCM2, TTC22, SETD9, STK16, ICK, PROX2, LRRC74A, MAL2, SYDE1, SYNGR2, G1TXH2_RABIT, G1TZB3_RABIT, PRRG4, VRTN, G1U1U1_RABIT, CASR, MAK, ST6GALNAC2, TPD52L2, FSTL1, TPD52L1, KLHDC10, MYRFL, TMEM143, ENSOCUP00000033226, TPD52, ENSOCUP00000036853, ENSOCUP00000040490, TSPEAR, PID1, B3GNTL1 -> Mostly uncharacterized, incl. Tumour protein D52, and Protein FAM161A/B
EMP3, ANKRD54, VGLL2, DIP2A, PLEKHD1, TSPAN1, STC1, FAM161B, NR6A1, TFCP2, GCM1, GPRC6A, EPHX3, MOK, TACSTD2, SH3YL1, MPZL2, GCM2, SETD9, STK16, ICK, PROX2, LRRC74A, MAL2, SYDE1, SYNGR2, G1TXH2_RABIT, G1TZB3_RABIT, PRRG4, VRTN, G1U1U1_RABIT, CASR, MAK, ST6GALNAC2, TPD52L2, FSTL1, TPD52L1, KLHDC10, MYRFL, TMEM143, ENSOCUP00000033226, TPD52, ENSOCUP00000036853, ENSOCUP00000040490, PID1, B3GNTL1 -> Mostly uncharacterized, incl. Tumour protein D52, and GPCR, family 3, conserved site
PLEKHD1, STC1, FAM161B, NR6A1, GCM1, GPRC6A, EPHX3, MOK, GCM2, ICK, PROX2, LRRC74A, SYDE1, SYNGR2, G1TXH2_RABIT, VRTN, CASR, MAK, KLHDC10, MYRFL, ENSOCUP00000036853, ENSOCUP00000040490 -> Mostly uncharacterized, incl. GCM, small domain, and Synaptogyrin
STC1, FAM161B, GCM1, GPRC6A, MOK, GCM2, ICK, PROX2, LRRC74A, SYNGR2, G1TXH2_RABIT, VRTN, CASR, MAK, MYRFL, ENSOCUP00000036853, ENSOCUP00000040490 -> Mixed, incl. GCM, small domain, and Synaptogyrin
STC1, GCM1, GPRC6A, GCM2, CASR, MAK -> Mixed, incl. GCM, small domain, and Stanniocalcin
FAM161B, PROX2, LRRC74A, SYNGR2, G1TXH2_RABIT, VRTN, ENSOCUP00000040490 -> Mixed, incl. Protein FAM161A/B, and Homeo-prospero domain
PLEKHD1, NR6A1, EPHX3, SYDE1, KLHDC10 -> Mixed, incl. Epoxide metabolic process, and Kelch motif
EMP3, ANKRD54, DIP2A, TSPAN1, SH3YL1, MPZL2, SETD9, STK16, MAL2, PRRG4, ST6GALNAC2, TPD52L2, FSTL1, TPD52L1, TMEM143, ENSOCUP00000033226, TPD52 -> Mixed, incl. Tumour protein D52, and SET domain
EMP3, TSPAN1, MPZL2, PRRG4, ST6GALNAC2, TMEM143 -> Mixed, incl. PMP-22/EMP/MP20, and Protein sialylation
SDE2, FAM32A, DDX21, DDX17, DDX60, DDX1, PPIL4, NKAP, DDX3X, PRKRIP1, FAM50A, C9orf78, DHX29, NKAPL, CXorf56, LRRFIP1, DHX40, DHX9, DDX41, DDX5, DHX36, ENSOCUP00000047630, NSRP1 -> Mixed, incl. DEAD/DEAH box helicase domain, and NF-kappa-B-activating protein
